Ubiquinone and other terpenoid-quinone biosynthesis - Ahaetulla prasina (Asian vine snake)
KEGG pathway apri00130
Organism: Ahaetulla prasina (Asian vine snake) (Eukaryotes > Animals > Reptiles > Squamata)
Genes are placed on KEGG's reference pathway by orthology. The organism may not use every step.
Class: Metabolism > Metabolism of cofactors and vitamins

Ubiquinone (UQ), also called coenzyme Q, and plastoquinone (PQ) are electron carriers in oxidative phosphorylation and photosynthesis, respectively. The quinoid nucleus of ubiquinone is derived from the shikimate pathway; 4-hydroxybenzoate is directly formed from chorismate in bacteria, while it can be formed from either chorismate or tyrosine in yeast. The following biosynthesis of terpenoid moiety involves reactions of prenylation, decarboxylation, and three hydroxylations alternating with three methylations. The order of these reactions are somewhat different between bacteria and yeast. Phylloquinone (vitamin K1), menaquinone (vitamin K2), and tocopherol (vitamin E) are fat-soluble vitamins. Phylloquinone is a compound present in all photosynthetic plants serving as a cofactor for photosystem I-mediated electron transport. Menaquinone is an obligatory component of the electron-transfer pathway in bacteria.

Ubiquinone biosynthesis, eukaryotes, 4-hydroxybenzoate + polyprenyl-PP => ubiquinone (module M00128, complete in this genome)
Step 1: 4-Hydroxybenzoate + all-trans-Polyprenyl diphosphate => 4-Hydroxy-3-polyprenylbenzoate. all-trans-Polyprenyl diphosphate + 4-Hydroxybenzoate <=> 4-Hydroxy-3-polyprenylbenzoate + Diphosphate (R05000, EC 2.5.1.39). Catalysed by 4-hydroxybenzoate polyprenyltransferase: COQ2 (131203245).
Step 2: 4-Hydroxy-3-polyprenylbenzoate => 3,4-Dihydroxy-5-polyprenylbenzoate. 4-Hydroxy-3-polyprenylbenzoate + 2 Reduced [2Fe-2S] ferredoxin + Oxygen + 2 H+ <=> 3,4-Dihydroxy-5-polyprenylbenzoate + 2 Oxidized [2Fe-2S] ferredoxin + H2O (R08770, EC 1.14.15.45). Catalysed by 4-hydroxy-3-polyprenylbenzoate 5-hydroxylase / 2-methoxy-6-polyprenylphenol 4-hydroxylase: COQ6 (131187744).
Step 3: 3,4-Dihydroxy-5-polyprenylbenzoate => 3-Methoxy-4-hydroxy-5-polyprenylbenzoate. 3,4-Dihydroxy-5-polyprenylbenzoate + S-Adenosyl-L-methionine <=> 3-Methoxy-4-hydroxy-5-polyprenylbenzoate + S-Adenosyl-L-homocysteine (R08771, EC 2.1.1.114). Catalysed by polyprenyldihydroxybenzoate methyltransferase / 3-demethylubiquinol 3-O-methyltransferase: COQ3 (131194177).
Step 4: 3-Methoxy-4-hydroxy-5-polyprenylbenzoate => 2-Polyprenyl-6-methoxyphenol. 3-Methoxy-4-hydroxy-5-polyprenylbenzoate <=> 2-Polyprenyl-6-methoxyphenol + CO2 (R08772, EC 4.1.1.130). Catalysed by 4-hydroxy-3-methoxy-5-polyprenylbenzoate decarboxylase: COQ4 (131186217).
Step 5: 2-Polyprenyl-6-methoxyphenol => 2-Methoxy-6-all-trans-polyprenyl-1,4-benzoquinol. 2-Polyprenyl-6-methoxyphenol + 2 Reduced [2Fe-2S] ferredoxin + Oxygen + 2 H+ <=> 2-Methoxy-6-all-trans-polyprenyl-1,4-benzoquinol + 2 Oxidized [2Fe-2S] ferredoxin + H2O (R13426, EC 1.14.15.46). Catalysed by 4-hydroxy-3-polyprenylbenzoate 5-hydroxylase / 2-methoxy-6-polyprenylphenol 4-hydroxylase: COQ6.
Step 6: 2-Methoxy-6-all-trans-polyprenyl-1,4-benzoquinol => 5-Methoxy-2-methyl-3-(all-trans-polyprenyl)benzene-1,4-diol. S-Adenosyl-L-methionine + 2-Methoxy-6-all-trans-polyprenyl-1,4-benzoquinol <=> S-Adenosyl-L-homocysteine + 5-Methoxy-2-methyl-3-(all-trans-polyprenyl)benzene-1,4-diol (R09737, EC 2.1.1.201). Catalysed by 2-methoxy-6-polyprenyl-1,4-benzoquinol methylase: COQ5 (131185660).
Step 7: 5-Methoxy-2-methyl-3-(all-trans-polyprenyl)benzene-1,4-diol <=> 2-Polyprenyl-3-methyl-6-methoxy-1,4-benzoquinone. Reaction R13456. No gene is listed for this step.
Step 8: 2-Polyprenyl-3-methyl-6-methoxy-1,4-benzoquinone => 2-Polyprenyl-3-methyl-5-hydroxy-6-methoxy-1,4-benzoquinone. 2-Polyprenyl-3-methyl-6-methoxy-1,4-benzoquinone + NADH + Oxygen <=> 2-Polyprenyl-3-methyl-5-hydroxy-6-methoxy-1,4-benzoquinone + NAD+ + H2O (R13408, EC 1.14.13.253). Catalysed by 3-demethoxyubiquinone 3-hydroxylase (NADH): COQ7 (131185108).
Step 9: 2-Polyprenyl-3-methyl-5-hydroxy-6-methoxy-1,4-benzoquinone <=> Ubiquinone. 2-Polyprenyl-3-methyl-5-hydroxy-6-methoxy-1,4-benzoquinone + S-Adenosyl-L-methionine <=> Ubiquinone + S-Adenosyl-L-homocysteine (R08781, EC 2.1.1.64). Catalysed by polyprenyldihydroxybenzoate methyltransferase / 3-demethylubiquinol 3-O-methyltransferase: COQ3.

Further reactions
  5-Methoxy-2-methyl-3-(all-trans-polyprenyl)benzene-1,4-diol => 3-Demethylubiquinol. 5-Methoxy-2-methyl-3-(all-trans-polyprenyl)benzene-1,4-diol + Reduced acceptor + Oxygen <=> 3-Demethylubiquinol + Acceptor + H2O (R12067, EC 1.14.99.60). Catalysed by 3-demethoxyubiquinol 3-hydroxylase: COQ7.
  Phylloquinol => Vitamin K1 epoxide. Gla protein + Vitamin K1 epoxide + H2O <=> Gla protein precursor + Phylloquinol + CO2 + Oxygen (R05144, EC 4.1.1.90). Catalysed by vitamin K-dependent gamma-carboxylase: GGCX (131203635).
  Vitamin K1 epoxide => Phylloquinone. Phylloquinone + Oxidized dithiothreitol + H2O <=> Vitamin K1 epoxide + Dithiothreitol (R03511, EC 1.17.4.4). Catalysed by vitamin-K-epoxide reductase (warfarin-sensitive): VKORC1L1 (131188870), VKORC1 (131196866).
  Phylloquinone => Phylloquinol. Phylloquinone + NADH + H+ <=> Phylloquinol + NAD+ (R03816, EC 1.6.5.2). Catalysed by NAD(P)H dehydrogenase (quinone): NQO1 (131184369).
  Links 2-Polyprenyl-3-methyl-6-methoxy-1,4-benzoquinone and 2-Polyprenyl-3-methyl-5-hydroxy-6-methoxy-1,4-benzoquinone. 2-Polyprenyl-3-methyl-6-methoxy-1,4-benzoquinone + Reduced acceptor + Oxygen <=> 2-Polyprenyl-3-methyl-5-hydroxy-6-methoxy-1,4-benzoquinone + Acceptor + H2O (R08775, EC 1.14.13.-). Catalysed by 3-demethoxyubiquinol 3-hydroxylase: COQ7.
  Menaquinol => 2,3-Epoxymenaquinone. 2,3-Epoxymenaquinone + Gla protein + H2O <=> Menaquinol + Gla protein precursor + CO2 + Oxygen (R09991, EC 4.1.1.90). Catalysed by vitamin K-dependent gamma-carboxylase: GGCX.
  2,3-Epoxymenaquinone => Menaquinone. 2,3-Epoxymenaquinone + Dithiothreitol <=> Menaquinone + Oxidized dithiothreitol + H2O (R09992, EC 1.17.4.4). Catalysed by vitamin-K-epoxide reductase (warfarin-sensitive): VKORC1L1, VKORC1.
  Menaquinone => Menaquinol. Menaquinone + H+ + NADH <=> Menaquinol + NAD+ (R02964, EC 1.6.5.2). Catalysed by NAD(P)H dehydrogenase (quinone): NQO1.
  L-Tyrosine => 3-(4-Hydroxyphenyl)pyruvate. L-Tyrosine + 2-Oxoglutarate <=> 3-(4-Hydroxyphenyl)pyruvate + L-Glutamate (R00734, EC 2.6.1.5). Catalysed by tyrosine aminotransferase: TAT (131184414).
  3-(4-Hydroxyphenyl)pyruvate => Homogentisate. 3-(4-Hydroxyphenyl)pyruvate + Oxygen <=> Homogentisate + CO2 (R02521, EC 1.13.11.27). Catalysed by 4-hydroxyphenylpyruvate dioxygenase: HPD (131185824).
  2-Hexaprenyl-3-methyl-5-hydroxy-6-methoxy-1,4-benzoquinone => Ubiquinone. 2-Hexaprenyl-3-methyl-5-hydroxy-6-methoxy-1,4-benzoquinone + S-Adenosyl-L-methionine <=> Ubiquinone-6 + S-Adenosyl-L-homocysteine (R02175, EC 2.1.1.64). Catalysed by polyprenyldihydroxybenzoate methyltransferase / 3-demethylubiquinol 3-O-methyltransferase: COQ3.
  S-Adenosyl-L-methionine + 3-Demethylubiquinone-9 <=> S-Adenosyl-L-homocysteine + Ubiquinone-9 (R07235, EC 2.1.1.64). Catalysed by polyprenyldihydroxybenzoate methyltransferase / 3-demethylubiquinol 3-O-methyltransferase: COQ3.
  2-Polyprenyl-6-methoxyphenol + Oxygen <=> 2-Polyprenyl-6-methoxy-1,4-benzoquinone + H2O (R08773, EC 1.14.13.-). Catalysed by 4-hydroxy-3-polyprenylbenzoate 5-hydroxylase / 2-methoxy-6-polyprenylphenol 4-hydroxylase: COQ6.
  2-Polyprenyl-6-methoxy-1,4-benzoquinone + S-Adenosyl-L-methionine <=> 2-Polyprenyl-3-methyl-6-methoxy-1,4-benzoquinone + S-Adenosyl-L-homocysteine (R08774). Catalysed by 2-methoxy-6-polyprenyl-1,4-benzoquinol methylase: COQ5.

Modules complete in this genome
  Ubiquinone biosynthesis, eukaryotes, 4-hydroxybenzoate + polyprenyl-PP => ubiquinone (M00128)
